# Protein modification > phosphorylation > TKL protein kinase superfamily > protein kinase (Crinkly-like)

Organism: Aquilegia oxysepala
Source: MapMan bin assignment (PLAZA 5.0)

Genes assigned to this bin (3):
- Aqoxy2G03218
- Aqoxy2G04122
- Aqoxy5G02630

Identifier: 18.4.1.26
Parent bin: Protein modification > phosphorylation > TKL protein kinase superfamily
